Amino sugar and nucleotide sugar metabolism - Sulfurimonas denitrificans
KEGG pathway tdn00520
Organism: Sulfurimonas denitrificans (Prokaryotes > Bacteria > Campylobacterota > Sulfurimonas)
Genes are placed on KEGG's reference pathway by orthology. The organism may not use every step.
Class: Metabolism > Glycan biosynthesis and metabolism

## UDP-MurNAc biosynthesis, Fru-6P => UDP-MurNAc (module M00995, complete in this genome)
1. D-Fructose 6-phosphate => D-Glucosamine 6-phosphate. L-Glutamine + D-Fructose 6-phosphate <=> L-Glutamate + D-Glucosamine 6-phosphate (R00768, EC 2.6.1.16). Catalysed by glutamine---fructose-6-phosphate transaminase (isomerizing): Suden_1483.
2. D-Glucosamine 6-phosphate <=> alpha-D-Glucosamine 1-phosphate. alpha-D-Glucosamine 1-phosphate <=> D-Glucosamine 6-phosphate (R02060, EC 5.4.2.10). Catalysed by phosphoglucosamine mutase: Suden_2039.
3. alpha-D-Glucosamine 1-phosphate => N-Acetyl-alpha-D-glucosamine 1-phosphate. Acetyl-CoA + alpha-D-Glucosamine 1-phosphate <=> CoA + N-Acetyl-alpha-D-glucosamine 1-phosphate (R05332, EC 2.3.1.157). Catalysed by bifunctional UDP-N-acetylglucosamine pyrophosphorylase / glucosamine-1-phosphate N-acetyltransferase: Suden_1014.
4. N-Acetyl-alpha-D-glucosamine 1-phosphate => UDP-N-acetyl-alpha-D-glucosamine. UTP + N-Acetyl-alpha-D-glucosamine 1-phosphate <=> Diphosphate + UDP-N-acetyl-alpha-D-glucosamine (R00416, EC 2.7.7.23). Catalysed by bifunctional UDP-N-acetylglucosamine pyrophosphorylase / glucosamine-1-phosphate N-acetyltransferase: Suden_1014.
5. UDP-N-acetyl-alpha-D-glucosamine => UDP-N-acetyl-3-(1-carboxyvinyl)-D-glucosamine. Phosphoenolpyruvate + UDP-N-acetyl-alpha-D-glucosamine <=> UDP-N-acetyl-3-(1-carboxyvinyl)-D-glucosamine + Orthophosphate (R00660, EC 2.5.1.7). Catalysed by UDP-N-acetylglucosamine 1-carboxyvinyltransferase: Suden_0556.
6. UDP-N-acetyl-3-(1-carboxyvinyl)-D-glucosamine => UDP-N-acetylmuramate. UDP-N-acetylmuramate + NAD+ <=> UDP-N-acetyl-3-(1-carboxyvinyl)-D-glucosamine + NADH + H+ (R03191, EC 1.3.1.98). Catalysed by UDP-N-acetylmuramate dehydrogenase: Suden_2006. Alternatively: UDP-N-acetylmuramate + NADP+ <=> UDP-N-acetyl-3-(1-carboxyvinyl)-D-glucosamine + NADPH + H+ (R03192, EC 1.3.1.98). Catalysed by UDP-N-acetylmuramate dehydrogenase: Suden_2006.

## UDP-GlcA/GalA biosynthesis, UDP-Glc => UDP-GlcA => UDP-GalA (module M00999, complete in this genome)
1. UDP-glucose => UDP-glucuronate. UDP-glucose + H2O + 2 NAD+ <=> UDP-glucuronate + 2 NADH + 2 H+ (R00286, EC 1.1.1.22). Catalysed by UDPglucose 6-dehydrogenase: Suden_1968.
2. UDP-glucuronate <=> UDP-D-galacturonate (R01385, EC 5.1.3.6). Catalysed by UDP-glucuronate 4-epimerase: Suden_0894.

## UDP-MurNAc biosynthesis, anhMurNAc => UDP-MurNAc (module M00996, partly present)
1. 1,6-Anhydro-N-acetyl-beta-muramate => N-Acetylmuramic acid 6-phosphate. ATP + 1,6-Anhydro-N-acetyl-beta-muramate + H2O <=> ADP + N-Acetylmuramic acid 6-phosphate (R12755, EC 2.7.1.170). Catalysed by anhydro-N-acetylmuramic acid kinase: Suden_2071.
2. N-Acetylmuramic acid 6-phosphate => N-Acetylmuramate. Reaction R11785. No gene is listed for this step.
3. N-Acetylmuramate => N-Acetylmuramic acid alpha-1-phosphate. N-Acetylmuramate + ATP <=> N-Acetylmuramic acid alpha-1-phosphate + ADP (R11024, EC 2.7.1.221). Catalysed by N-acetylmuramate 1-kinase: Suden_2072.
4. N-Acetylmuramic acid alpha-1-phosphate => UDP-N-acetylmuramate. N-Acetylmuramic acid alpha-1-phosphate + UTP <=> UDP-N-acetylmuramate + Diphosphate (R11025, EC 2.7.7.99). Catalysed by N-acetyl-alpha-D-muramate 1-phosphate uridylyltransferase: Suden_2073.

## UDP-Glc biosynthesis, Glc => UDP-Glc (module M00549, partly present)
1. alpha-D-Glucose => alpha-D-Glucose 6-phosphate. Reaction R01786 or R02189. No gene is listed for this step.
2. alpha-D-Glucose 6-phosphate <=> D-Glucose 1-phosphate. D-Glucose 1-phosphate <=> alpha-D-Glucose 6-phosphate (R00959, EC 5.4.2.2). Catalysed by phosphomannomutase / phosphoglucomutase: Suden_0623.
3. D-Glucose 1-phosphate <=> UDP-glucose. UTP + D-Glucose 1-phosphate <=> Diphosphate + UDP-glucose (R00289, EC 2.7.7.9). Catalysed by UTP--glucose-1-phosphate uridylyltransferase: Suden_1473.

## GDP-Man biosynthesis, Man => GDP-Man (module M01015, partly present)
1. D-Mannose => D-Mannose 6-phosphate. Reaction R01326. No gene is listed for this step.
2. D-Mannose 6-phosphate <=> D-Mannose 1-phosphate (R01818, EC 5.4.2.8). Catalysed by phosphomannomutase / phosphoglucomutase: Suden_0623.
3. D-Mannose 1-phosphate <=> GDP-mannose. GTP + D-Mannose 1-phosphate <=> Diphosphate + GDP-mannose (R00885, EC 2.7.7.13). Catalysed by mannose-1-phosphate guanylyltransferase: Suden_0175; mannose-1-phosphate guanylyltransferase: Suden_1734.

## Further reactions
N-Acetyl-D-glucosamine => N-Acetyl-alpha-D-glucosamine 1-phosphate. N-Acetyl-D-glucosamine + ATP <=> N-Acetyl-alpha-D-glucosamine 1-phosphate + ADP (R08968, EC 2.7.1.162, 2.7.1.-). Catalysed by N-acetylmuramate 1-kinase: Suden_2072.
Chitobiose => N-Acetyl-D-glucosamine. Chitobiose + H2O <=> 2 N-Acetyl-D-glucosamine (R00022, EC 3.2.1.52). Catalysed by beta-N-acetylhexosaminidase: Suden_2069.
alpha-D-Glucose 6-phosphate <=> beta-D-Fructose 6-phosphate (R02740, EC 5.3.1.9). Catalysed by glucose-6-phosphate isomerase: Suden_1472.
alpha-D-Glucose 6-phosphate <=> D-Fructose 6-phosphate (R13199, EC 5.3.1.9). Catalysed by glucose-6-phosphate isomerase: Suden_1472.

## Other genes on the map
Suden_1422: Oxidoreductase-like protein [K13016; EC 1.1.1.335]
Suden_0902: DegT/DnrJ/EryC1/StrS aminotransferase [K13017; EC 2.6.1.98]
Suden_1421: transferase hexapeptide repeat [K13018; EC 2.3.1.201]
Suden_1418: UDP-N-acetylglucosamine 2-epimerase [K13019; EC 5.1.3.23]
Suden_1423: UDP-glucose/GDP-mannose dehydrogenase [K02474; EC 1.1.1.136, 1.1.1.-]
Suden_0597: UDP-N-acetylglucosamine 2-epimerase [K18429; EC 3.2.1.184]
Suden_0595: N-acetylneuraminate synthase [K18430; EC 2.5.1.101]
Suden_1704: GDP-mannose 4,6-dehydratase [K01711; EC 4.2.1.47]
Suden_1703: NAD-dependent epimerase/dehydratase [K22252; EC 1.1.1.135]
Suden_0852: DegT/DnrJ/EryC1/StrS aminotransferase [K13010; EC 2.6.1.102]
Suden_0190: DegT/DnrJ/EryC1/StrS aminotransferase [K13010; EC 2.6.1.102]
Suden_0593: DegT/DnrJ/EryC1/StrS aminotransferase [K13010; EC 2.6.1.102]

## Modules complete in this genome
UDP-GlcNAc biosynthesis, prokaryotes, Fru-6P => UDP-GlcNAc (M00909)
UDP-MurNAc biosynthesis, Fru-6P => UDP-MurNAc (M00995)
UDP-GlcA/GalA biosynthesis, UDP-Glc => UDP-GlcA => UDP-GalA (M00999)
